# Fatty acid biosynthesis - Fervidobacterium thailandense
KEGG pathway fthl00061
Organism: Fervidobacterium thailandense (Prokaryotes > Bacteria > Thermotogota > Fervidobacterium)
Genes are placed on KEGG's reference pathway by orthology. The organism may not use every step.
Only part of this genome's gene assignments is listed here.
Class: Metabolism > Lipid metabolism

Fatty acid biosynthesis, elongation (module M00083, complete in this genome):
Step 1: Acetyl-[acyl-carrier protein] + Malonyl-[acyl-carrier protein] => Acetoacetyl-[acp]. Acetyl-[acyl-carrier protein] + Malonyl-[acyl-carrier protein] <=> Acetoacetyl-[acp] + CO2 + Acyl-carrier protein (R04355, EC 2.3.1.179). Catalysed by 3-oxoacyl-[acyl-carrier-protein] synthase II: fabF (U0O82_04910).
Step 2: Acetoacetyl-[acp] <=> (3R)-3-Hydroxybutanoyl-[acyl-carrier protein]. Reaction R04533.
Step 3: (3R)-3-Hydroxybutanoyl-[acyl-carrier protein] <=> But-2-enoyl-[acyl-carrier protein]. (3R)-3-Hydroxybutanoyl-[acyl-carrier protein] <=> But-2-enoyl-[acyl-carrier protein] + H2O (R04428, EC 4.2.1.59). Catalysed by 3-hydroxyacyl-[acyl-carrier-protein] dehydratase: fabZ (U0O82_04905).
Step 4: But-2-enoyl-[acyl-carrier protein] <=> Butyryl-[acp]. Reaction R04429 or R04430.
Step 5: Butyryl-[acp] + Malonyl-[acyl-carrier protein] => 3-Oxohexanoyl-[acp]. Butyryl-[acp] + Malonyl-[acyl-carrier protein] <=> 3-Oxohexanoyl-[acp] + CO2 + Acyl-carrier protein (R04952, EC 2.3.1.179). Catalysed by 3-oxoacyl-[acyl-carrier-protein] synthase II: fabF.
Step 6: 3-Oxohexanoyl-[acp] <=> (3R)-3-Hydroxyhexanoyl-[acyl-carrier protein]. Reaction R04953.
Step 7: (3R)-3-Hydroxyhexanoyl-[acyl-carrier protein] <=> trans-Hex-2-enoyl-[acp]. (3R)-3-Hydroxyhexanoyl-[acyl-carrier protein] <=> trans-Hex-2-enoyl-[acp] + H2O (R04954, EC 4.2.1.59). Catalysed by 3-hydroxyacyl-[acyl-carrier-protein] dehydratase: fabZ.
Step 8: trans-Hex-2-enoyl-[acp] <=> Hexanoyl-[acp]. Reaction R04955 or R04956.
Step 9: Hexanoyl-[acp] + Malonyl-[acyl-carrier protein] => 3-Oxooctanoyl-[acp]. Hexanoyl-[acp] + Malonyl-[acyl-carrier protein] <=> 3-Oxooctanoyl-[acp] + CO2 + Acyl-carrier protein (R04957, EC 2.3.1.179). Catalysed by 3-oxoacyl-[acyl-carrier-protein] synthase II: fabF.
Step 10: 3-Oxooctanoyl-[acp] <=> (3R)-3-Hydroxyoctanoyl-[acyl-carrier protein]. Reaction R04536.
Step 11: (3R)-3-Hydroxyoctanoyl-[acyl-carrier protein] <=> trans-Oct-2-enoyl-[acp]. (3R)-3-Hydroxyoctanoyl-[acyl-carrier protein] <=> trans-Oct-2-enoyl-[acp] + H2O (R04537, EC 4.2.1.59). Catalysed by 3-hydroxyacyl-[acyl-carrier-protein] dehydratase: fabZ.
Step 12: trans-Oct-2-enoyl-[acp] <=> Octanoyl-[acp]. Reaction R04958 or R04959.
Step 13: Octanoyl-[acp] + Malonyl-[acyl-carrier protein] => 3-Oxodecanoyl-[acp]. Octanoyl-[acp] + Malonyl-[acyl-carrier protein] <=> 3-Oxodecanoyl-[acp] + CO2 + Acyl-carrier protein (R04960, EC 2.3.1.179). Catalysed by 3-oxoacyl-[acyl-carrier-protein] synthase II: fabF.
Step 14: 3-Oxodecanoyl-[acp] <=> (3R)-3-Hydroxydecanoyl-[acyl-carrier protein]. Reaction R04534.
Step 15: (3R)-3-Hydroxydecanoyl-[acyl-carrier protein] <=> trans-Dec-2-enoyl-[acp]. (3R)-3-Hydroxydecanoyl-[acyl-carrier protein] <=> trans-Dec-2-enoyl-[acp] + H2O (R04535, EC 4.2.1.59). Catalysed by 3-hydroxyacyl-[acyl-carrier-protein] dehydratase: fabZ.
Step 16: trans-Dec-2-enoyl-[acp] <=> Decanoyl-[acp]. Reaction R04961 or R04962.
Step 17: Decanoyl-[acp] + Malonyl-[acyl-carrier protein] => 3-Oxododecanoyl-[acp]. Decanoyl-[acp] + Malonyl-[acyl-carrier protein] <=> 3-Oxododecanoyl-[acp] + CO2 + Acyl-carrier protein (R04963, EC 2.3.1.179). Catalysed by 3-oxoacyl-[acyl-carrier-protein] synthase II: fabF.
Step 18: 3-Oxododecanoyl-[acp] <=> (3R)-3-Hydroxydodecanoyl-[acyl-carrier protein]. Reaction R04964.
Step 19: (3R)-3-Hydroxydodecanoyl-[acyl-carrier protein] <=> trans-Dodec-2-enoyl-[acp]. (3R)-3-Hydroxydodecanoyl-[acyl-carrier protein] <=> trans-Dodec-2-enoyl-[acp] + H2O (R04965, EC 4.2.1.59). Catalysed by 3-hydroxyacyl-[acyl-carrier-protein] dehydratase: fabZ.
Step 20: trans-Dodec-2-enoyl-[acp] <=> Dodecanoyl-[acyl-carrier protein]. Reaction R04724 or R04725.
Step 21: Dodecanoyl-[acyl-carrier protein] + Malonyl-[acyl-carrier protein] => 3-Oxotetradecanoyl-[acp]. Dodecanoyl-[acyl-carrier protein] + Malonyl-[acyl-carrier protein] <=> 3-Oxotetradecanoyl-[acp] + CO2 + Acyl-carrier protein (R04726, EC 2.3.1.179). Catalysed by 3-oxoacyl-[acyl-carrier-protein] synthase II: fabF.
Step 22: 3-Oxotetradecanoyl-[acp] <=> (3R)-3-Hydroxytetradecanoyl-[acyl-carrier protein]. Reaction R04566.
Step 23: (3R)-3-Hydroxytetradecanoyl-[acyl-carrier protein] <=> trans-Tetradec-2-enoyl-[acp]. (3R)-3-Hydroxytetradecanoyl-[acyl-carrier protein] <=> trans-Tetradec-2-enoyl-[acp] + H2O (R04568, EC 4.2.1.59). Catalysed by 3-hydroxyacyl-[acyl-carrier-protein] dehydratase: fabZ.
Step 24: trans-Tetradec-2-enoyl-[acp] <=> Tetradecanoyl-[acp]. Reaction R04966 or R04967.
Step 25: Tetradecanoyl-[acp] + Malonyl-[acyl-carrier protein] => 3-Oxohexadecanoyl-[acp]. Tetradecanoyl-[acp] + Malonyl-[acyl-carrier protein] <=> 3-Oxohexadecanoyl-[acp] + CO2 + Acyl-carrier protein (R04968, EC 2.3.1.179). Catalysed by 3-oxoacyl-[acyl-carrier-protein] synthase II: fabF.
Step 26: 3-Oxohexadecanoyl-[acp] <=> (3R)-3-Hydroxypalmitoyl-[acyl-carrier protein]. Reaction R04543.
Step 27: (3R)-3-Hydroxypalmitoyl-[acyl-carrier protein] <=> trans-Hexadec-2-enoyl-[acp]. (3R)-3-Hydroxypalmitoyl-[acyl-carrier protein] <=> trans-Hexadec-2-enoyl-[acp] + H2O (R04544, EC 4.2.1.59). Catalysed by 3-hydroxyacyl-[acyl-carrier-protein] dehydratase: fabZ.
Step 28: trans-Hexadec-2-enoyl-[acp] <=> Hexadecanoyl-[acp]. Reaction R04969 or R04970.

Further reactions:
Malonyl-CoA => Malonyl-[acyl-carrier protein]. Malonyl-CoA + Acyl-carrier protein <=> CoA + Malonyl-[acyl-carrier protein] (R01626, EC 2.3.1.39). Catalysed by [acyl-carrier-protein] S-malonyltransferase: fabD (U0O82_04895).
Acyl-[acyl-carrier protein] + Malonyl-[acyl-carrier protein] => 3-Oxoacyl-[acyl-carrier protein]. Acyl-[acyl-carrier protein] + Malonyl-[acyl-carrier protein] <=> 3-Oxoacyl-[acyl-carrier protein] + CO2 + Acyl-carrier protein (R02768, EC 2.3.1.179). Catalysed by 3-oxoacyl-[acyl-carrier-protein] synthase II: fabF.
(3R)-3-Hydroxyacyl-[acyl-carrier protein] <=> trans-2,3-Dehydroacyl-[acyl-carrier protein]. (3R)-3-Hydroxyacyl-[acyl-carrier protein] <=> trans-2,3-Dehydroacyl-[acyl-carrier protein] + H2O (R10208, EC 4.2.1.59). Catalysed by 3-hydroxyacyl-[acyl-carrier-protein] dehydratase: fabZ.
Hexadecanoyl-[acp] + Malonyl-[acyl-carrier protein] => 3-Oxostearoyl-[acp]. Hexadecanoyl-[acp] + Malonyl-[acyl-carrier protein] <=> 3-Oxostearoyl-[acp] + Acyl-carrier protein + CO2 (R07762, EC 2.3.1.179). Catalysed by 3-oxoacyl-[acyl-carrier-protein] synthase II: fabF.
(3R)-3-Hydroxyoctadecanoyl-[acyl-carrier protein] <=> (2E)-Octadecenoyl-[acp]. (3R)-3-Hydroxyoctadecanoyl-[acyl-carrier protein] <=> (2E)-Octadecenoyl-[acp] + H2O (R07764, EC 2.3.1.-, 4.2.1.-). Catalysed by 3-hydroxyacyl-[acyl-carrier-protein] dehydratase: fabZ.

Modules complete in this genome:
Fatty acid biosynthesis, elongation (M00083)
